# MDP0000210251 targets

Organism: Malus domestica
Source: PlantRegMap
Method: promoter scan with the factor's binding motif, no further support

Genes with the motif in their promoter (690):
MDP0000160876, MDP0000280003, MDP0000853531, MDP0000266895, MDP0000189545, MDP0000949683, MDP0000209241, MDP0000916879, MDP0000892408, MDP0000640518, MDP0000682035, MDP0000313394, MDP0000268026, MDP0000771945, MDP0000739171, MDP0000302021, MDP0000266067, MDP0000215762, MDP0000188599, MDP0000553601, MDP0000320521, MDP0000155334, MDP0000777253, MDP0000138086, MDP0000687446,
MDP0000914155, MDP0000308515, MDP0000165715, MDP0000194894, MDP0000149922, MDP0000316383, MDP0000288554, MDP0000937996, MDP0000304762, MDP0000194025, MDP0000182445, MDP0000193828, MDP0000853499, MDP0000269136, MDP0000123823, MDP0000193069, MDP0000271302, MDP0000141121, MDP0000196856, MDP0000777241, MDP0000897373, MDP0000334635, MDP0000140342, MDP0000272931, MDP0000918616,
MDP0000220797, MDP0000228819, MDP0000157404, MDP0000128973, MDP0000177343, MDP0000181332, MDP0000359053, MDP0000187088, MDP0000515859, MDP0000295586, MDP0000473817, MDP0000152862, MDP0000293754, MDP0000285868, MDP0000189502, MDP0000205904, MDP0000185022, MDP0000526368, MDP0000837149, MDP0000498517, MDP0000822077, MDP0000397367, MDP0000683819, MDP0000624572, MDP0000357488,
MDP0000321680, MDP0000295961, MDP0000909091, MDP0000147834, MDP0000785566, MDP0000144116, MDP0000221919, MDP0000291419, MDP0000131883, MDP0000948298, MDP0000291599, MDP0000658332, MDP0000198736, MDP0000287899, MDP0000231783, MDP0000575435, MDP0000149028, MDP0000221444, MDP0000185557, MDP0000793295, MDP0000320372, MDP0000304340, MDP0000145787, MDP0000271585, MDP0000298165,
MDP0000159650, MDP0000359620, MDP0000224545, MDP0000666568, MDP0000276616, MDP0000497083, MDP0000184646, MDP0000352654, MDP0000261312, MDP0000149168, MDP0000195035, MDP0000525934, MDP0000252658, MDP0000231512, MDP0000301199, MDP0000246295, MDP0000247019, MDP0000791232, MDP0000292214, MDP0000165016, MDP0000289982, MDP0000259991, MDP0000378203, MDP0000200257, MDP0000283696,
MDP0000180868, MDP0000234270, MDP0000262967, MDP0000250594, MDP0000264773, MDP0000829686, MDP0000340776, MDP0000397540, MDP0000422690, MDP0000444367, MDP0000862557, MDP0000259520, MDP0000250672, MDP0000231477, MDP0000249078, MDP0000259704, MDP0000139980, MDP0000286939, MDP0000130039, MDP0000803862, MDP0000352118, MDP0000140994, MDP0000243120, MDP0000824899, MDP0000881442,
MDP0000258530, MDP0000228880, MDP0000211516, MDP0000173052, MDP0000223668, MDP0000287362, MDP0000153957, MDP0000270753, MDP0000456984, MDP0000261749, MDP0000150726, MDP0000302583, MDP0000181718, MDP0000119610, MDP0000139805, MDP0000184533, MDP0000445717, MDP0000296057, MDP0000894933, MDP0000724159, MDP0000348707, MDP0000305723, MDP0000355380, MDP0000201831, MDP0000885236,
MDP0000123241, MDP0000242848, MDP0000208242, MDP0000155474, MDP0000613111, MDP0000905117, MDP0000298816, MDP0000243222, MDP0000224754, MDP0000320566, MDP0000800924, MDP0000293497, MDP0000637978, MDP0000276202, MDP0000848210, MDP0000877412, MDP0000481314, MDP0000792734, MDP0000156411, MDP0000341311, MDP0000366240, MDP0000890680, MDP0000220880, MDP0000209181, MDP0000282189,
MDP0000183375, MDP0000190591, MDP0000140853, MDP0000157946, MDP0000221028, MDP0000264230, MDP0000301820, MDP0000170085, MDP0000195987, MDP0000366291, MDP0000942453, MDP0000178517, MDP0000248400, MDP0000473634, MDP0000672131, MDP0000301590, MDP0000490696, MDP0000212251, MDP0000157828, MDP0000842296, MDP0000215761, MDP0000264606, MDP0000174599, MDP0000206335, MDP0000503880,
MDP0000231437, MDP0000282311, MDP0000652760, MDP0000269497, MDP0000480237, MDP0000396774, MDP0000244956, MDP0000489330, MDP0000372941, MDP0000279461, MDP0000124621, MDP0000167195, MDP0000683618, MDP0000187265, MDP0000291386, MDP0000545759, MDP0000353691, MDP0000255230, MDP0000343219, MDP0000187413, MDP0000304966, MDP0000313525, MDP0000300691, MDP0000230915, MDP0000196545,
MDP0000177623, MDP0000908053, MDP0000314733, MDP0000193894, MDP0000840209, MDP0000706548, MDP0000385713, MDP0000699439, MDP0000914598, MDP0000532636, MDP0000848275, MDP0000366665, MDP0000222403, MDP0000381510, MDP0000354277, MDP0000140844, MDP0000857271, MDP0000651561, MDP0000369264, MDP0000576286, MDP0000197366, MDP0000204626, MDP0000258644, MDP0000319356, MDP0000321880,
MDP0000207355, MDP0000463035, MDP0000319048, MDP0000135784, MDP0000626908, MDP0000230669, MDP0000389735, MDP0000130373, MDP0000157430, MDP0000147284, MDP0000177061, MDP0000185299, MDP0000354260, MDP0000282305, MDP0000198468, MDP0000216975, MDP0000276962, MDP0000281141, MDP0000315306, MDP0000857602, MDP0000872821, MDP0000268567, MDP0000263222, MDP0000837997, MDP0000414002,
MDP0000241662, MDP0000233228, MDP0000779896, MDP0000722373, MDP0000874637, MDP0000310826, MDP0000581473, MDP0000284896, MDP0000187053, MDP0000216120, MDP0000363319, MDP0000620193, MDP0000200491, MDP0000137403, MDP0000239808, MDP0000566070, MDP0000706020, MDP0000200136, MDP0000714571, MDP0000179711, MDP0000163533, MDP0000199343, MDP0000358364, MDP0000172803, MDP0000194268,
MDP0000261992, MDP0000392114, MDP0000196376, MDP0000241462, MDP0000187549, MDP0000244021, MDP0000252076, MDP0000137305, MDP0000744798, MDP0000183676, MDP0000828077, MDP0000764263, MDP0000337339, MDP0000170251, MDP0000315369, MDP0000269735, MDP0000224494, MDP0000768962, MDP0000313729, MDP0000538039, MDP0000134879, MDP0000808772, MDP0000219395, MDP0000271766, MDP0000197354,
MDP0000683796, MDP0000239128, MDP0000522996, MDP0000945111, MDP0000252949, MDP0000299273, MDP0000368184, MDP0000276544, MDP0000603877, MDP0000060934, MDP0000649174, MDP0000305716, MDP0000593481, MDP0000291971, MDP0000195013, MDP0000279453, MDP0000574827, MDP0000524885, MDP0000781078, MDP0000190678, MDP0000149385, MDP0000508389, MDP0000249607, MDP0000146424, MDP0000264785,
MDP0000390627, MDP0000628479, MDP0000248064, MDP0000295258, MDP0000392485, MDP0000813091, MDP0000667053, MDP0000318218, MDP0000274811, MDP0000143956, MDP0000210498, MDP0000303683, MDP0000588268, MDP0000227795, MDP0000282494, MDP0000582174, MDP0000122497, MDP0000230681, MDP0000834158, MDP0000303323, MDP0000268526, MDP0000674377, MDP0000184629, MDP0000676693, MDP0000270853,
MDP0000318995, MDP0000262982, MDP0000881657, MDP0000293828, MDP0000183456, MDP0000768954, MDP0000243814, MDP0000255267, MDP0000077736, MDP0000550069, MDP0000271975, MDP0000304527, MDP0000904458, MDP0000150295, MDP0000165108, MDP0000251648, MDP0000216168, MDP0000601625, MDP0000826219, MDP0000209877, MDP0000557597, MDP0000143182, MDP0000919693, MDP0000177790, MDP0000474039,
MDP0000222668, MDP0000332959, MDP0000251418, MDP0000235438, MDP0000269031, MDP0000775366, MDP0000654951, MDP0000195787, MDP0000140907, MDP0000254412, MDP0000898513, MDP0000203068, MDP0000315009, MDP0000348837, MDP0000301320, MDP0000140678, MDP0000129006, MDP0000306861, MDP0000239442, MDP0000259390, MDP0000617209, MDP0000136497, MDP0000022785, MDP0000259047, MDP0000447111,
MDP0000219545, MDP0000423334, MDP0000252304, MDP0000218960, MDP0000230963, MDP0000360672, MDP0000189664, MDP0000216705, MDP0000751862, MDP0000203499, MDP0000372929, MDP0000193731, MDP0000238562, MDP0000290896, MDP0000149175, MDP0000232908, MDP0000433447, MDP0000276358, MDP0000154271, MDP0000341956, MDP0000223540, MDP0000685992, MDP0000669738, MDP0000288752, MDP0000331809,
MDP0000405129, MDP0000064909, MDP0000175680, MDP0000773033, MDP0000306332, MDP0000834920, MDP0000246501, MDP0000310945, MDP0000254985, MDP0000215389, MDP0000191794, MDP0000130278, MDP0000161123, MDP0000154945, MDP0000278433, MDP0000151095, MDP0000136785, MDP0000579319, MDP0000261379, MDP0000684912, MDP0000804293, MDP0000273242, MDP0000251291, MDP0000948924, MDP0000507252,
MDP0000199262, MDP0000614155, MDP0000171724, MDP0000147432, MDP0000203627, MDP0000400108, MDP0000409085, MDP0000253995, MDP0000243219, MDP0000317060, MDP0000897968, MDP0000321879, MDP0000166457, MDP0000847579, MDP0000127452, MDP0000391052, MDP0000641729, MDP0000835723, MDP0000311951, MDP0000317816, MDP0000251339, MDP0000391825, MDP0000513732, MDP0000167194, MDP0000183959,
MDP0000267404, MDP0000851701, MDP0000309290, MDP0000207889, MDP0000233803, MDP0000361876, MDP0000933461, MDP0000286811, MDP0000505414, MDP0000126685, MDP0000177488, MDP0000298073, MDP0000234306, MDP0000183836, MDP0000262845, MDP0000253703, MDP0000262892, MDP0000146671, MDP0000772634, MDP0000142676, MDP0000121575, MDP0000470881, MDP0000134992, MDP0000241545, MDP0000272068,
MDP0000215942, MDP0000302533, MDP0000440622, MDP0000177022, MDP0000270336, MDP0000135953, MDP0000602493, MDP0000176768, MDP0000245604, MDP0000275050, MDP0000319223, MDP0000214336, MDP0000153787, MDP0000144366, MDP0000594800, MDP0000125167, MDP0000325733, MDP0000782742, MDP0000205768, MDP0000166312, MDP0000202417, MDP0000132431, MDP0000388226, MDP0000254664, MDP0000401049,
MDP0000673185, MDP0000137638, MDP0000183197, MDP0000219168, MDP0000307492, MDP0000317270, MDP0000292085, MDP0000148577, MDP0000303963, MDP0000267178, MDP0000313998, MDP0000122345, MDP0000202627, MDP0000352572, MDP0000942238, MDP0000230346, MDP0000274977, MDP0000231466, MDP0000197625, MDP0000119880, MDP0000251025, MDP0000671598, MDP0000252713, MDP0000359801, MDP0000917550,
MDP0000171836, MDP0000660702, MDP0000191606, MDP0000232760, MDP0000331376, MDP0000462822, MDP0000136031, MDP0000214409, MDP0000274162, MDP0000605118, MDP0000135566, MDP0000357993, MDP0000605931, MDP0000140078, MDP0000282209, MDP0000396119, MDP0000480217, MDP0000632625, MDP0000120921, MDP0000528934, MDP0000671527, MDP0000223875, MDP0000198622, MDP0000259935, MDP0000428199,
MDP0000289750, MDP0000469772, MDP0000132044, MDP0000309637, MDP0000129484, MDP0000324991, MDP0000173711, MDP0000123745, MDP0000234215, MDP0000151783, MDP0000242033, MDP0000284006, MDP0000656661, MDP0000314207, MDP0000226799, MDP0000309249, MDP0000235538, MDP0000239410, MDP0000647467, MDP0000165906, MDP0000152619, MDP0000286700, MDP0000341135, MDP0000295839, MDP0000131182,
MDP0000145943, MDP0000209277, MDP0000293357, MDP0000811774, MDP0000165821, MDP0000266556, MDP0000737171, MDP0000815644, MDP0000138499, MDP0000770418, MDP0000292387, MDP0000208128, MDP0000283101, MDP0000231729, MDP0000174729, MDP0000315557, MDP0000349552, MDP0000164653, MDP0000221249, MDP0000249947, MDP0000210966, MDP0000169719, MDP0000317186, MDP0000234336, MDP0000139977,
MDP0000689955, MDP0000824072, MDP0000248928, MDP0000541168, MDP0000274330, MDP0000172587, MDP0000294239, MDP0000282118, MDP0000354215, MDP0000211300, MDP0000295251, MDP0000299254, MDP0000220640, MDP0000258088, MDP0000314365
